One subsystem of EMBL GEMs Glutamicibacter mysorens NBRC 103060, a genome-scale metabolic model of Glutamicibacter mysorens NBRC 103060: 3 reactions and 3 genes.
The model file names no subsystems; reactions are grouped by the subsystem or pathway that their identifiers have in BiGG, VMH, KEGG or MetaCyc, so a group may be only a fragment of its pathway.

1. Pyruvate carboxylase, EC 6.4.1.1
   ATP + Bicarbonate + Pyruvate -> ADP + H+ + Oxaloacetate + Phosphate  (cytosol)
   Genes: WP_066137540.1 or WP_066144421.1

2. Pyruvate dehydrogenase (dihydrolipoamide dehydrogenase) reversible, EC 1.8.1.4
   NAD+ + Dihydrolipoamide -> H+ + NADH + Lipoamide  (cytosol)
   Genes: WP_066144382.1

3. Oxoglutarate dehydrogenase (lipoamide), EC 1.2.4.2
   2-Oxoglutarate + H+ + Lipoamide <-> CO2 + S Succinyldihydrolipoamide  (cytosol)

Genes: WP_066137540.1, WP_066144421.1, WP_066144382.1

Subsystem: TCA cycle